One subsystem of EMBL GEMs Streptomyces indicus CGMCC 4 5727, a genome-scale metabolic model of Streptomyces indicus CGMCC 4 5727: 20 reactions and 21 genes.
The model file names no subsystems; reactions are grouped by the subsystem or pathway that their identifiers have in BiGG, VMH, KEGG or MetaCyc, so a group may be only a fragment of its pathway.

1. 3-hydroxyisobutyryl-CoA hydrolase, EC 3.1.2.4
   H2O + (S)-3-Hydroxyisobutyryl-CoA -> Coenzyme A + H+ + 3-Hydroxy-2-methylpropanoate  (cytosol)

2. 3-hydroxyisobutyrate dehydrogenase, EC 1.1.1.35
   Nicotinamide adenine dinucleotide + 3-Hydroxy-2-methylpropanoate -> H+ + Nicotinamide adenine dinucleotide - reduced + (S)-Methylmalonate semialdehyde  (cytosol)
   Genes: WP_093617360.1

3. Acetolactate synthase, EC 2.2.1.6
   H+ + 2 Pyruvate -> (S)-2-Acetolactate + CO2  (cytosol)
   Genes: (WP_093607039.1 and WP_093608008.1) or (WP_093607183.1 and WP_093608008.1) or (WP_093608008.1 and WP_093608009.1)

4. Ketol-acid reductoisomerase (2,3-dihydroxy-3-methylbutanoate), EC 1.1.1.86
   (R)-2,3-Dihydroxy-3-methylbutanoate + Nicotinamide adenine dinucleotide phosphate <-> (S)-2-Acetolactate + H+ + Nicotinamide adenine dinucleotide phosphate - reduced  (cytosol)
   Genes: WP_093608007.1

5. Acyl CoA dehydrogenase  isobutyryl CoA, EC 1.3.99.2
   O2 + 2 Isobutyryl-CoA -> 2 H2O + 2 2-Methylprop-2-enoyl-CoA  (cytosol)
   Genes: WP_093615327.1 or WP_093615337.1 or WP_093617794.1

6. Dihydroxy-acid dehydratase (2,3-dihydroxy-3-methylbutanoate), EC 4.2.1.9
   (R)-2,3-Dihydroxy-3-methylbutanoate -> 3-Methyl-2-oxobutanoate + H2O  (cytosol)
   Genes: WP_093610722.1 or WP_093618335.1

7. 2-isopropylmalate synthase, EC 2.3.3.13
   3-Methyl-2-oxobutanoate + Acetyl-CoA + H2O -> 3-Carboxy-3-hydroxy-4-methylpentanoate + Coenzyme A + H+  (cytosol)
   Genes: WP_093607988.1 or WP_093612966.1

8. 2-isopropylmalate hydratase, EC 4.2.1.33
   2-Isopropylmaleate + H2O <-> 3-Carboxy-3-hydroxy-4-methylpentanoate  (cytosol)
   Genes: WP_093607969.1 and WP_093607970.1

9. Valine dehydrogenase, EC 1.4.1.23, 1.4.1.9
   H2O + Nicotinamide adenine dinucleotide + L-Valine <-> 3-Methyl-2-oxobutanoate + H+ + Nicotinamide adenine dinucleotide - reduced + Ammonium  (cytosol)
   Genes: WP_093617332.1

10. Valine transaminase, EC 2.6.1.6
   2-Oxoglutarate + L-Valine <-> 3-Methyl-2-oxobutanoate + L-Glutamate  (cytosol)
   Genes: WP_093607995.1 or WP_093608547.1

11. Isoleucine transaminase, EC 2.6.1.42
   2-Oxoglutarate + L-Isoleucine <-> (S)-3-Methyl-2-oxopentanoate + L-Glutamate  (cytosol)
   Genes: WP_093607995.1 or WP_093608547.1

12. Leucine transaminase, EC 2.6.1.67
   2-Oxoglutarate + L-Leucine <-> 4-Methyl-2-oxopentanoate + L-Glutamate  (cytosol)
   Genes: WP_093607995.1 or WP_093608547.1

13. L leucine dehydrogenase, EC 1.4.1.9
   H2O + L-Leucine + Nicotinamide adenine dinucleotide <-> 4-Methyl-2-oxopentanoate + H+ + Nicotinamide adenine dinucleotide - reduced + Ammonium  (cytosol)
   Genes: WP_093617332.1

14. 3-isopropylmalate dehydrogenase, EC 1.1.1.85
   3-Carboxy-2-hydroxy-4-methylpentanoate + Nicotinamide adenine dinucleotide -> 3-Carboxy-4-methyl-2-oxopentanoate + H+ + Nicotinamide adenine dinucleotide - reduced  (cytosol)
   Genes: WP_093607996.1

15. 2-Oxo-4-methyl-3-carboxypentanoate decarboxylation, EC 1.1.1.85
   3-Carboxy-4-methyl-2-oxopentanoate + H+ -> 4-Methyl-2-oxopentanoate + CO2  (cytosol)
   Genes: none (spontaneous)

16. 3-isopropylmalate dehydratase, EC 4.2.1.33
   3-Carboxy-2-hydroxy-4-methylpentanoate <-> 2-Isopropylmaleate + H2O  (cytosol)
   Genes: WP_093607969.1 and WP_093607970.1

17. L-threonine deaminase, EC 4.3.1.19
   L-Threonine -> 2-Oxobutanoate + Ammonium  (cytosol)
   Genes: WP_093611776.1 or WP_093615303.1

18. 2-aceto-2-hydroxybutanoate synthase, EC 2.2.1.6
   2-Oxobutanoate + H+ + Pyruvate -> (S)-2-Aceto-2-hydroxybutanoate + CO2  (cytosol)

19. Ketol-acid reductoisomerase (2-Acetolactate), EC 1.1.1.86
   (S)-2-Aceto-2-hydroxybutanoate + H+ + Nicotinamide adenine dinucleotide phosphate - reduced <-> (R)-2,3-Dihydroxy-3-methylpentanoate + Nicotinamide adenine dinucleotide phosphate  (cytosol)
   Genes: WP_093608007.1

20. Dihydroxy-acid dehydratase (2,3-dihydroxy-3-methylpentanoate), EC 4.2.1.9
   (R)-2,3-Dihydroxy-3-methylpentanoate -> (S)-3-Methyl-2-oxopentanoate + H2O  (cytosol)
   Genes: WP_093610722.1 or WP_093618335.1

Genes: WP_093607039.1, WP_093608008.1, WP_093607183.1, WP_093608009.1, WP_093615327.1, WP_093615337.1, WP_093617794.1, WP_093610722.1, WP_093618335.1, WP_093617360.1, WP_093607995.1, WP_093608547.1, WP_093607996.1, WP_093607969.1, WP_093607970.1, WP_093607988.1, WP_093612966.1, WP_093608007.1, WP_093617332.1, WP_093611776.1, WP_093615303.1

Subsystem: Valine, leucine, and isoleucine metabolism